Organism: Roseivirga spongicola. Proteins placed by automatic annotation (unreviewed entries).

Sub-pathway: CDP-diacylglycerol from sn-glycerol 3-phosphate
Step 3 of 3: phosphatidate cytidylyltransferase (EC 2.7.7.41). Genes: AWW68_00885 (A0A150XFA3)
  a 1,2-diacyl-sn-glycero-3-phosphate + CTP + H(+) = a CDP-1,2-diacyl-sn-glycerol + diphosphate [RHEA:16229]

Pathway: CDP-diacylglycerol biosynthesis (phospholipid metabolism) in Roseivirga spongicola.
